A KEGG organism pathway
Organism: Corynebacterium stationis (Prokaryotes > Bacteria > Actinomycetota > Corynebacterium)
Derived from the reference map by orthology, which does not show that the pathway is active here.

[Reaction sequence 1 (genes listed for only part of it)]
1) Pimeloyl-[acyl-carrier protein] => 8-Amino-7-oxononanoate. Reaction R10124. No gene is listed for this step.
2) New starting compound: Pimeloyl-CoA => 8-Amino-7-oxononanoate. Reaction R03210. No gene is listed for this step.
3) 8-Amino-7-oxononanoate => 7,8-Diaminononanoate. S-Adenosyl-L-methionine + 8-Amino-7-oxononanoate <=> S-Adenosyl-4-methylthio-2-oxobutanoate + 7,8-Diaminononanoate (R03231, EC 2.6.1.62). Catalysed by adenosylmethionine---8-amino-7-oxononanoate aminotransferase: CSTAT_10665.
4) 7,8-Diaminononanoate => Dethiobiotin. ATP + 7,8-Diaminononanoate + CO2 <=> ADP + Orthophosphate + Dethiobiotin (R03182, EC 6.3.3.3). Catalysed by dethiobiotin synthetase: CSTAT_10660.
5) Dethiobiotin => Biotin. Dethiobiotin + Sulfur donor + 2 S-Adenosyl-L-methionine + 2 e- + 2 H+ <=> Biotin + 2 L-Methionine + 2 5'-Deoxyadenosine (R01078, EC 2.8.1.6). Catalysed by biotin synthase: CSTAT_00825.

[Further reactions]
* 3-Ketoglutaryl-[acp] methyl ester => 3-Hydroxyglutaryl-[acp] methyl ester. 3-Ketoglutaryl-[acp] methyl ester + NADPH + H+ <=> 3-Hydroxyglutaryl-[acp] methyl ester + NADP+ (R10116, EC 1.1.1.100). Catalysed by 3-oxoacyl-[acyl-carrier protein] reductase: CSTAT_09200, CSTAT_09205.
* 3-Ketopimeloyl-[acp] methyl ester => 3-Hydroxypimeloyl-[acp] methyl ester. 3-Ketopimeloyl-[acp] methyl ester + NADPH + H+ <=> 3-Hydroxypimeloyl-[acp] methyl ester + NADP+ (R10120, EC 1.1.1.100). Catalysed by 3-oxoacyl-[acyl-carrier protein] reductase: CSTAT_09200, CSTAT_09205.
* 8-Amino-7-(carboxyamino)nonanoate => Dethiobiotin. 8-Amino-7-(carboxyamino)nonanoate + ATP <=> Dethiobiotin + ADP + Orthophosphate (R12934, EC 6.3.3.3). Catalysed by dethiobiotin synthetase: CSTAT_10660.
* Biotin => Biotinyl-5'-AMP. ATP + Biotin <=> Diphosphate + Biotinyl-5'-AMP (R01074, EC 6.3.4.15). Catalysed by BirA family transcriptional regulator, biotin operon repressor / biotin---[acetyl-CoA-carboxylase] ligase: CSTAT_03190.
* Biotinyl-5'-AMP => Holo-[carboxylase]. Biotinyl-5'-AMP + Apo-[carboxylase] <=> AMP + Holo-[carboxylase] (R05145, EC 6.3.4.15). Catalysed by BirA family transcriptional regulator, biotin operon repressor / biotin---[acetyl-CoA-carboxylase] ligase: CSTAT_03190.

Name of this pathway: Biotin metabolism - Corynebacterium stationis
KEGG pathway csta00780
Class: Metabolism > Metabolism of cofactors and vitamins
